Alpha-ribazole biosynthesis in Marinactinospora thermotolerans DSM 45154

Class: Nucleoside biosynthesis. Proteins placed by automatic annotation (unreviewed entries).

Sub-pathway: alpha-ribazole from 5,6-dimethylbenzimidazole
Step 1 of 2: nicotinate-nucleotide--dimethylbenzimidazole phosphoribosyltransferase (EC 2.4.2.21). Genes: cobT (SAMN02745673_04639, A0A1T4T8F6)
  5,6-dimethylbenzimidazole + nicotinate beta-D-ribonucleotide = alpha-ribazole 5'-phosphate + nicotinate + H(+) [RHEA:11196]
